Organism: Olea europaea
Source: MapMan bin assignment (PLAZA 5.0)

ER (ERQC) machinery (30):
Oeu024471.1, Oeu039503.1, Oeu014965.1, Oeu053705.1, Oeu051225.1, Oeu004335.5, Oeu064816.3, Oeu016338.1, Oeu027795.2, Oeu036874.2, Oeu060128.1, Oeu013212.1, Oeu059978.1, Oeu000016.1, Oeu022922.1, Oeu060106.1, Oeu042663.2, Oeu028153.2, Oeu027829.1, Oeu025380.1, Oeu024065.1, Oeu041541.1, Oeu008458.1, Oeu024599.3, Oeu029618.1,
Oeu056840.1, Oeu033199.2, Oeu047381.1, Oeu056842.1, Oeu042445.1

Ribosome-associated chaperone activities (17):
Oeu037828.3, Oeu049002.1, Oeu050135.1, Oeu061037.1, Oeu060766.2, Oeu004240.2, Oeu042728.1, Oeu050118.1, Oeu048513.1, Oeu037823.1, Oeu042291.3, Oeu048516.1, Oeu037979.1, Oeu048514.1, Oeu033662.1, Oeu004246.1, Oeu014402.1

Mitochondrial Hsp70 chaperone system (8):
Oeu000250.1 Oeu005517.1 Oeu005988.1 Oeu010202.1 Oeu010514.1 Oeu014205.1 Oeu026381.1 Oeu033796.1

Plastidial Hsp70 chaperone system (11):
Oeu000250.1, Oeu001998.1, Oeu010209.2, Oeu011164.1, Oeu018808.1, Oeu019234.1, Oeu020254.1, Oeu023399.1, Oeu042065.1, Oeu045915.1, Oeu060733.1

Cytosolic Hsp70 chaperone system (35):
Oeu062361.1, Oeu063381.1, Oeu022547.1, Oeu014731.2, Oeu024088.1, Oeu031237.1, Oeu023073.1, Oeu006893.1, Oeu059727.1, Oeu005169.1, Oeu000726.1, Oeu001856.1, Oeu022442.1, Oeu005887.1, Oeu061634.1, Oeu025602.1, Oeu050925.1, Oeu040009.1, Oeu016008.1, Oeu033562.1, Oeu041162.1, Oeu049229.1, Oeu052217.1, Oeu020738.1, Oeu062729.1,
Oeu036160.1, Oeu046148.1, Oeu030125.1, Oeu021757.1, Oeu051564.1, Oeu016014.1, Oeu051472.1, Oeu009037.1, Oeu062776.1, Oeu030728.1

Hsp90 chaperone system (14):
Oeu003149.1, Oeu005467.1, Oeu005469.1, Oeu019700.1, Oeu025142.1, Oeu036893.1, Oeu046079.2, Oeu046282.1, Oeu046944.1, Oeu049854.1, Oeu053921.1, Oeu054590.1, Oeu063106.1, Oeu063632.3

Hsp60 chaperone system (10):
Oeu000288.1 Oeu007425.1 Oeu012019.1 Oeu022323.1 Oeu034804.1 Oeu034855.1 Oeu053306.1 Oeu054581.1 Oeu056297.1 Oeu060892.1

SmallHsp holdase chaperone activities (25):
Oeu007615.3, Oeu012993.1, Oeu012996.1, Oeu013861.1, Oeu015000.1, Oeu016643.1, Oeu016801.1, Oeu022488.1, Oeu023682.1, Oeu025126.1, Oeu027169.1, Oeu027808.1, Oeu032666.1, Oeu034191.1, Oeu034192.1, Oeu035950.1, Oeu037358.1, Oeu038321.1, Oeu045056.1, Oeu059728.1, Oeu062547.1, Oeu062549.1, Oeu062551.1, Oeu062553.1, Oeu062716.1

MapMan bin: Protein homeostasis > protein quality control
Identifier: 19.1
Parent bin: Protein homeostasis
Child terms with annotated genes: Protein homeostasis > protein quality control > ER Quality Control (ERQC) machinery (30); Protein homeostasis > protein quality control > ribosome-associated chaperone activities (17); Protein homeostasis > protein quality control > mitochondrial Hsp70 chaperone system (8); Protein homeostasis > protein quality control > plastidial Hsp70 chaperone system (11); Protein homeostasis > protein quality control > cytosolic  Hsp70 chaperone system (35); Protein homeostasis > protein quality control > Hsp90 chaperone system (14); Protein homeostasis > protein quality control > Hsp60 chaperone system (10); Protein homeostasis > protein quality control > smallHsp holdase chaperone activities (25)
